# glysoja_048626 targets

Organism: Glycine soja
Source: PlantRegMap
Method: promoter motif matches that lie in conserved elements or pass the FunTFBS conservation filter

Targets with a functional binding site (FunTFBS) (20):
glysoja_026364, glysoja_005032, glysoja_019527, glysoja_006072, glysoja_023532, glysoja_002441, glysoja_009396, glysoja_037517, glysoja_035261, glysoja_038741, glysoja_027275, glysoja_008680, glysoja_028195, glysoja_001647, glysoja_032469, glysoja_042782, glysoja_022635, glysoja_017818, glysoja_038731, glysoja_007949

Targets with a motif in a conserved element (217):
glysoja_014139, glysoja_033782, glysoja_048348, glysoja_018656, glysoja_007102, glysoja_046333, glysoja_008111, glysoja_002994, glysoja_012776, glysoja_016395, glysoja_031007, glysoja_007642, glysoja_018507, glysoja_028642, glysoja_031862, glysoja_039747, glysoja_007292, glysoja_008459, glysoja_004805, glysoja_045433, glysoja_019448, glysoja_017494, glysoja_038340, glysoja_030831, glysoja_001230,
glysoja_006060, glysoja_028895, glysoja_046421, glysoja_039452, glysoja_007212, glysoja_004137, glysoja_041411, glysoja_046492, glysoja_014316, glysoja_000926, glysoja_049368, glysoja_042914, glysoja_039160, glysoja_039367, glysoja_003153, glysoja_001834, glysoja_024613, glysoja_041952, glysoja_028269, glysoja_037637, glysoja_022848, glysoja_004340, glysoja_017788, glysoja_032170, glysoja_019481,
glysoja_049175, glysoja_007210, glysoja_003473, glysoja_009992, glysoja_028890, glysoja_004699, glysoja_041479, glysoja_040398, glysoja_014345, glysoja_044380, glysoja_041542, glysoja_028327, glysoja_029744, glysoja_045342, glysoja_003449, glysoja_016405, glysoja_033793, glysoja_008171, glysoja_050184, glysoja_009344, glysoja_048312, glysoja_034322, glysoja_022614, glysoja_007819, glysoja_013449,
glysoja_005678, glysoja_010565, glysoja_044788, glysoja_039256, glysoja_045426, glysoja_027146, glysoja_002950, glysoja_044487, glysoja_032097, glysoja_030844, glysoja_029190, glysoja_029759, glysoja_037574, glysoja_031431, glysoja_036265, glysoja_001287, glysoja_036471, glysoja_007099, glysoja_040648, glysoja_016094, glysoja_002289, glysoja_033903, glysoja_043312, glysoja_044052, glysoja_019048,
glysoja_029229, glysoja_042591, glysoja_012943, glysoja_042765, glysoja_029447, glysoja_043472, glysoja_047685, glysoja_044922, glysoja_003485, glysoja_036182, glysoja_027850, glysoja_036978, glysoja_041687, glysoja_021934, glysoja_037523, glysoja_022752, glysoja_031796, glysoja_023546, glysoja_001988, glysoja_020602, glysoja_041915, glysoja_022222, glysoja_035064, glysoja_017936, glysoja_012482,
glysoja_043834, glysoja_009228, glysoja_042056, glysoja_007639, glysoja_019303, glysoja_045452, glysoja_044247, glysoja_038607, glysoja_011705, glysoja_001073, glysoja_031375, glysoja_012795, glysoja_048727, glysoja_032578, glysoja_034264, glysoja_022397, glysoja_001229, glysoja_027647, glysoja_003234, glysoja_049627, glysoja_042007, glysoja_018775, glysoja_047872, glysoja_009657, glysoja_042734,
glysoja_022959, glysoja_023155, glysoja_014151, glysoja_028952, glysoja_004768, glysoja_048487, glysoja_038349, glysoja_041256, glysoja_042085, glysoja_044201, glysoja_007209, glysoja_001395, glysoja_045356, glysoja_014512, glysoja_048699, glysoja_043583, glysoja_007934, glysoja_047319, glysoja_037286, glysoja_026886, glysoja_029956, glysoja_032693, glysoja_046943, glysoja_015697, glysoja_044718,
glysoja_024931, glysoja_024451, glysoja_001284, glysoja_005205, glysoja_047327, glysoja_044643, glysoja_005067, glysoja_015898, glysoja_038622, glysoja_000155, glysoja_035066, glysoja_009177, glysoja_037131, glysoja_001632, glysoja_048334, glysoja_006359, glysoja_032186, glysoja_032535, glysoja_021154, glysoja_049354, glysoja_039094, glysoja_001561, glysoja_037101, glysoja_033804, glysoja_045739,
glysoja_001139, glysoja_020528, glysoja_019273, glysoja_039111, glysoja_028465, glysoja_042001, glysoja_046987, glysoja_031809, glysoja_002916, glysoja_008768, glysoja_044448, glysoja_025733, glysoja_045928, glysoja_002973, glysoja_018826, glysoja_024719, glysoja_016779
